Organism: Chara braunii
Source: MapMan bin assignment (PLAZA 5.0)

Genes assigned to this bin (1):
- CBR_g8044

MapMan bin: External stimuli response > symbiont > symbiosis signalling pathway > CCaMK-IPD3 kinase complex > component IPD3/CYCLOPS
Identifier: 26.10.1.5.2
Parent bin: External stimuli response > symbiont > symbiosis signalling pathway > CCaMK-IPD3 kinase complex
